Organism: Planktothrix serta PCC 8927. Proteins placed by automatic annotation (unreviewed entries).

Sub-pathway: dimethylallyl diphosphate from (2E)-4-hydroxy-3-methylbutenyl diphosphate
Step 1 of 1: 4-hydroxy-3-methylbut-2-enyl diphosphate reductase (EC 1.17.7.4). Genes: ispH (PL8927_520004, A0A7Z9BS67)
  dimethylallyl diphosphate + 2 oxidized [2Fe-2S]-[ferredoxin] + H2O = (2E)-4-hydroxy-3-methylbut-2-enyl diphosphate + 2 reduced [2Fe-2S]-[ferredoxin] + 2 H(+) [RHEA:24825]
  isopentenyl diphosphate + 2 oxidized [2Fe-2S]-[ferredoxin] + H2O = (2E)-4-hydroxy-3-methylbut-2-enyl diphosphate + 2 reduced [2Fe-2S]-[ferredoxin] + 2 H(+) [RHEA:24488]

Pathway: dimethylallyl diphosphate biosynthesis (isoprenoid biosynthesis) in Planktothrix serta PCC 8927.
